6-hydroxymethyl-dihydropterin diphosphate biosynthesis IV (Plasmodium) in Microchloropsis gaditana
Subsystem of 16bestgem Nannochloropsis gaditana, a genome-scale metabolic model of Microchloropsis gaditana. It holds 3 reactions and 4 genes.

- GTP + H2O => H+ + formate + 7,8-dihydroneopterin 3'-triphosphate in the cytosol. gtp cyclohydrolase i, encoded by (Naga_100004g50) or (Naga_100004g51).
- 7,8-dihydroneopterin 3'-triphosphate => 6-(hydroxymethyl)-7,8-dihydropterin + glycolaldehyde triphosphate in the cytosol. RXN-18377, encoded by Naga_100376g1.
- 6-(hydroxymethyl)-7,8-dihydropterin + ATP => H+ + (7,8-dihydropterin-6-yl)methyl diphosphate + AMP in the cytosol. ATP:2-amino-4-hydroxy-6-hydroxymethyl-7,8-dihydropteridine, encoded by Naga_100187g7.

Genes: Naga_100004g50, Naga_100004g51, Naga_100187g7, Naga_100376g1